# Apelin signaling pathway - Trachemys scripta elegans (red-eared slider)
KEGG pathway tst04371
Organism: Trachemys scripta elegans (red-eared slider) (Eukaryotes > Animals > Reptiles > Testudines)
Derived from the reference map by orthology, which does not show that the pathway is active here.
Class: Environmental Information Processing > Signal transduction

Apelin is an endogenous peptide capable of binding the apelin receptor (APJ), which was originally described as an orphan G-protein-coupled receptor. Apelin and APJ are widely expressed in various tissues and organ systems. They are implicated in different key physiological processes such as angiogenesis, cardiovascular functions, cell proliferation and energy metabolism regulation. On the other hand, this ligand receptor couple is also involved in several pathologies including diabetes, obesity, cardiovascular disease and cancer.

## Interactions and regulation (reference wiring, genes placed by orthology)
* Key: -> activation, -| inhibition, => induced expression, =| repressed expression, --- binding, -+- dissociation, ..> indirect effect, -/- lost interaction, ... state change.
* the complex of 117888621 [NOTCH3] + JAG1 => CCND1
* APLN/APELA -> APLNR/117888259 [APLNR]
* APLN/APELA =| TGFBR1
* APLNR/117888259 [APLNR] --- GNAI1 group (GNAI1, GNAI3, GNAI2, GNB1, GNB3, GNB4, GNB5, GNG2, GNG3, GNG4, GNG5, GNG7, GNG8, GNG10, GNG12, GNG13, GNGT2, 117884930 [GNG5], 117872220 [GNG11]); GNB1 group (GNB1, GNB3, GNB4, GNB5, GNG2, GNG3, GNG4, GNG5, GNG7, GNG8, GNG10, GNG12, GNG13, GNGT2, 117884930 [GNG5], 117872220 [GNG11]); GNA13 group (GNA13, GNB1, GNB3, GNB4, GNB5, GNG2, GNG3, GNG4, GNG5, GNG7, GNG8, GNG10, GNG12, GNG13, GNGT2, 117884930 [GNG5], 117872220 [GNG11])
* APLNR/117888259 [APLNR] => PIK3C3/PIK3R4 (indirect effect)
* GNAI1 group -> PIK3CG/PIK3R6/PIK3R5; PRKCE
* GNAI1 group -| ADCY1 group (ADCY1, ADCY3, ADCY5, ADCY6, ADCY7, ADCY8, ADCY9, 117872756 [ADCY2], 117886223 [ADCY4], 117881580 [ADCY10], 117876540 [ADCY10])
* PRKCE -> HRAS group (HRAS, KRAS, NRAS, RRAS2, MRAS); SLC9A1; MYLK3 group (MYLK3, MYLK, MYLK4, MYLK2, 117869384 [MYLK])
* MYLK3 group -> MYL2/MYL3/MYL4 (phosphorylation)
* HRAS group -> RAF1
* RAF1 -> MAP2K1/MAP2K2 (phosphorylation)
* MAP2K1/MAP2K2 -> MAPK1 (phosphorylation)
* MAPK1 -> RPS6KB1/RPS6KB2 (phosphorylation)
* MAPK1 -> SLC9A1
* RPS6KB1/RPS6KB2 -> RPS6
* ADCY1 group -> 3',5'-Cyclic AMP
* 3',5'-Cyclic AMP -> PRKACB group (PRKACB, 117888473 [PKA], 117888475 [PKA], 117888815 [PKA], 117889034 [PKA])
* PRKACB group -> LIPE (phosphorylation)
* PIK3CG/PIK3R6/PIK3R5 ..> AKT3/AKT2/AKT1 (phosphorylation)
* AKT3/AKT2/AKT1 -> NOS1/NOS2/NOS3; MAPK1; PDE3B (phosphorylation)
* AKT3/AKT2/AKT1 -> MTOR (indirect effect)
* NOS1/NOS2/NOS3 -> Nitric oxide
* MTOR -> RPS6KB1/RPS6KB2 (phosphorylation)
* MAPK1 -> RPS6KB1/RPS6KB2
* MAPK1 => EGR1; JAG1
* JAG1 --- 117888621 [NOTCH3]
* EGR1 => SPP1
* PDE3B -| 3',5'-Cyclic AMP
* GNB1 group -> PRKAA2 group (PRKAA2, PRKAA1, PRKAB2, PRKAB1, PRKAG2); HRAS group; PLCB1 group (PLCB1, PLCB4, PLCB3, PLCB2)
* PLCB1 group -> D-myo-Inositol 1,4,5-trisphosphate; Diacylglycerol
* Diacylglycerol -> PRKCE
* D-myo-Inositol 1,4,5-trisphosphate -> ITPR1/ITPR2/ITPR3; RYR1/RYR2/RYR3
* RYR1/RYR2/RYR3 -> Calcium cation
* Calcium cation -> CALML6 group (CALML6, CALM2, CALM1, CALML4, 117880175 [CALM])
* CALML6 group -> MYLK3 group; NOS1/NOS2/NOS3
* PRKAA2 group => PLIN1
* PRKAA2 group => PPARGC1A; KLF2 (indirect effect)
* PRKAA2 group =| SPHK2/SPHK1 (indirect effect)
* PPARGC1A => NRF1; TFAM
* KLF2 => NOS1/NOS2/NOS3
* SPHK2/SPHK1 -> Sphingosine 1-phosphate
* PIK3C3/PIK3R4 --- BECN1
* BECN1 -> MAP1LC3B group (MAP1LC3B, MAP1LC3C, MAP1LC3A, 117888834 [MAP1LC], 117879785 [MAP1LC])
* GNA13 group -> CAMK4/117869013 [CAMK4] (indirect effect)
* CAMK4/117869013 [CAMK4] -| HDAC5/HDAC4 (phosphorylation)
* HDAC5/HDAC4 =| MEF2A group (MEF2A, MEF2B, MEF2C, MEF2D)
* MEF2A group => KLF2
* TGFBR1 -> SMAD2/SMAD3
* SMAD2/SMAD3 --- SMAD4
* the complex of SMAD4 + SMAD2/SMAD3 => SPHK2/SPHK1; ACTA2; CCN2/117868359 [CTGF]
* PLAT -| Fibrin

## Genes
* ADCY1 (117872635): adenylate cyclase type 1 [K08041; EC 4.6.1.1]
* 117872756: adenylate cyclase type 2 isoform X1 [K08042; EC 4.6.1.1]
* ADCY3 (117875434): adenylate cyclase type 3 isoform X1 [K08043; EC 4.6.1.1]
* 117886223: adenylate cyclase type 4-like isoform X1 [K08044; EC 4.6.1.1]
* ADCY5 (117885025): adenylate cyclase type 5 isoform X1 [K08045; EC 4.6.1.1]
* ADCY6 (117889271): adenylate cyclase type 6 [K08046; EC 4.6.1.1]
* ADCY7 (117886819): adenylate cyclase type 7 isoform X1 [K08047; EC 4.6.1.1]
* ADCY8 (117873819): adenylate cyclase type 8 isoform X1 [K08048; EC 4.6.1.1]
* ADCY9 (117883930): adenylate cyclase type 9 isoform X1 [K08049; EC 4.6.1.1]
* 117881580: LOW QUALITY PROTEIN: adenylate cyclase type 10-like [K11265; EC 4.6.1.1]
* 117876540: LOW QUALITY PROTEIN: adenylate cyclase type 10-like [K11265; EC 4.6.1.1]
* PRKACB (117881601): cAMP-dependent protein kinase catalytic subunit beta isoform X1 [K04345; EC 2.7.11.11]
* 117888473: cAMP-dependent protein kinase catalytic subunit alpha-like isoform X1 [K04345; EC 2.7.11.11]
* 117888475: cAMP-dependent protein kinase catalytic subunit alpha-like [K04345; EC 2.7.11.11]
* 117888815: cAMP-dependent protein kinase catalytic subunit alpha [K04345; EC 2.7.11.11]
* 117889034: cAMP-dependent protein kinase catalytic subunit alpha-like [K04345; EC 2.7.11.11]
* LIPE (117888400): hormone-sensitive lipase isoform X1 [K07188; EC 3.1.1.79]
* APLN (117882869): apelin [K05225]
* APELA (117877880): apelin receptor early endogenous ligand [K25355]
* APLNR (117875740): apelin receptor [K04174]
* 117888259: apelin receptor A-like [K04174]
* GNAI1 (117874953): guanine nucleotide-binding protein G(i) subunit alpha-1 [K04630]
* GNAI3 (117876049): guanine nucleotide-binding protein G(i) subunit alpha [K04630]
* GNAI2 (117879831): guanine nucleotide-binding protein G(i) subunit alpha-2 isoform X1 [K04630]
* GNB1 (117867772): guanine nucleotide-binding protein G(I)/G(S)/G(T) subunit beta-1 [K04536]
* GNB3 (117885766): guanine nucleotide-binding protein G(I)/G(S)/G(T) subunit beta-3 [K07825]
* GNB4 (117883142): guanine nucleotide-binding protein subunit beta-4 [K04538]
* GNB5 (117883539): guanine nucleotide-binding protein subunit beta-5 [K04539]
* GNG2 (117876158): guanine nucleotide-binding protein G(I)/G(S)/G(O) subunit gamma-2 [K07826]
* GNG3 (117880749): guanine nucleotide-binding protein G(I)/G(S)/G(O) subunit gamma-3 [K04540]
* GNG4 (117874689): guanine nucleotide-binding protein G(I)/G(S)/G(O) subunit gamma-4 isoform X1 [K04541]
* GNG5 (117881576): guanine nucleotide-binding protein G(I)/G(S)/G(O) subunit gamma-5 [K04542]
* 117884930: guanine nucleotide-binding protein G(I)/G(S)/G(O) subunit gamma-5 [K04542]
* GNG7 (117869047): guanine nucleotide-binding protein G(I)/G(S)/G(O) subunit gamma-7 [K04543]
* GNG8 (117888788): guanine nucleotide-binding protein G(I)/G(S)/G(O) subunit gamma-8 [K04544]
* GNG10 (117879459): guanine nucleotide-binding protein G(I)/G(S)/G(O) subunit gamma-10 [K04545]
* 117872220: guanine nucleotide-binding protein G(I)/G(S)/G(O) subunit gamma-11 [K04546]
* GNG12 (117881648): guanine nucleotide-binding protein G(I)/G(S)/G(O) subunit gamma-12 [K04347]
* GNG13 (117883554): guanine nucleotide-binding protein G(I)/G(S)/G(O) subunit gamma-13 [K04547]
* GNGT2 (117869157): guanine nucleotide-binding protein G(I)/G(S)/G(O) subunit gamma-T2 [K04549]
* PLCB1 (117874216): 1-phosphatidylinositol 4,5-bisphosphate phosphodiesterase beta-1 [K05858; EC 3.1.4.11]
* PLCB4 (117874218): 1-phosphatidylinositol 4,5-bisphosphate phosphodiesterase beta-4 [K05858; EC 3.1.4.11]
* PLCB3 (117881048): 1-phosphatidylinositol 4,5-bisphosphate phosphodiesterase beta-3 [K05858; EC 3.1.4.11]
* PLCB2 (117876960): 1-phosphatidylinositol 4,5-bisphosphate phosphodiesterase beta-2 isoform X1 [K05858; EC 3.1.4.11]
* ITPR1 (117881069): inositol 1,4,5-trisphosphate receptor type 1 isoform X1 [K04958]
* ITPR2 (117883546): inositol 1,4,5-trisphosphate receptor type 2 isoform X1 [K04959]
* ITPR3 (117875864): inositol 1,4,5-trisphosphate receptor type 3 isoform X1 [K04960]
* RYR1 (117888922): ryanodine receptor 1 [K04961]
* RYR2 (117874679): ryanodine receptor 2 isoform X1 [K04962]
* RYR3 (117876692): ryanodine receptor 3 [K04963]
* CALML6 (117867773): calmodulin-like protein 6 [K02183]
* CALM2 (117874358): calmodulin-2 [K02183]
* CALM1 (117876201): calmodulin-1 [K02183]
* CALML4 (117884508): calmodulin-like protein 4 isoform X1 [K02183]
* 117880175: calmodulin-1 [K02183]
* NOS1 (117888179): nitric oxide synthase, brain [K13240; EC 1.14.13.39]
* NOS2 (117867669): nitric oxide synthase, inducible [K13241; EC 1.14.13.39]
* NOS3 (117871954): nitric oxide synthase, endothelial [K13242; EC 1.14.13.39]
* PRKCE (117874374): protein kinase C epsilon type isoform X1 [K18050; EC 2.7.11.13]
* SLC9A1 (117868272): sodium/hydrogen exchanger 1 [K05742]
* SLC8A1 (117874089): sodium/calcium exchanger 1 isoform X1 [K05849]
* 117881049: sodium/calcium exchanger 1-like [K05849]
* SLC8A2 (117888766): sodium/calcium exchanger 2 [K05849]
* SLC8A3 (117876996): sodium/calcium exchanger 3 isoform X1 [K05849]
* MYLK3 (117886754): myosin light chain kinase 3 [K00907; EC 2.7.11.18]
* MYLK (117885275): myosin light chain kinase, smooth muscle [K00907; EC 2.7.11.18]
* MYLK4 (117873146): myosin light chain kinase family member 4 isoform X1 [K00907; EC 2.7.11.18]
* MYLK2 (117886013): myosin light chain kinase 2, skeletal/cardiac muscle [K00907; EC 2.7.11.18]
* 117869384: myosin light chain kinase, smooth muscle-like isoform X1 [K00907; EC 2.7.11.18]
* MYL2 (117888105): myosin regulatory light chain 2, ventricular/cardiac muscle isoform [K10351]
* MYL3 (117871925): myosin light chain 3 [K12749]
* MYL4 (117869406): myosin light chain 4 [K12750]
* HRAS (117877347): GTPase HRas [K02833]
* KRAS (117883516): GTPase KRas isoform X1 [K07827]
* NRAS (117875723): GTPase NRas [K07828]
* RRAS2 (117877223): ras-related protein R-Ras2 [K07830]
* MRAS (117884867): ras-related protein M-Ras isoform X1 [K07831]
* RAF1 (117879804): RAF proto-oncogene serine/threonine-protein kinase isoform X1 [K04366; EC 2.7.11.1]
* MAP2K1 (117883780): dual specificity mitogen-activated protein kinase kinase 1 isoform X1 [K04368; EC 2.7.12.2]
* MAP2K2 (117868754): dual specificity mitogen-activated protein kinase kinase 2 [K04369; EC 2.7.12.2]
* MAPK1 (117887996): mitogen-activated protein kinase 1 [K04371; EC 2.7.11.24]
* RPS6KB1 (117867436): ribosomal protein S6 kinase beta-1 isoform X1 [K04688; EC 2.7.11.1]
* RPS6KB2 (117876021): ribosomal protein S6 kinase beta-2 [K04688; EC 2.7.11.1]
* RPS6 (117878914): 40S ribosomal protein S6 [K02991]
* PIK3CG (117875340): phosphatidylinositol 4,5-bisphosphate 3-kinase catalytic subunit gamma isoform [K21289; EC 2.7.1.153]
* PIK3R6 (117887692): phosphoinositide 3-kinase regulatory subunit 6 [K21290]
* PIK3R5 (117887695): phosphoinositide 3-kinase regulatory subunit 5 [K21290]
* AKT3 (117874665): RAC-gamma serine/threonine-protein kinase isoform X1 [K04456; EC 2.7.11.1]
* AKT2 (117888624): RAC-beta serine/threonine-protein kinase [K04456; EC 2.7.11.1]
* AKT1 (117876213): RAC-alpha serine/threonine-protein kinase [K04456; EC 2.7.11.1]
* MTOR (117867798): serine/threonine-protein kinase mTOR isoform X1 [K07203; EC 2.7.11.1]
* EGR1 (117881971): early growth response protein 1 [K09203]
* SPP1 (117878467): osteopontin [K06250]
* JAG1 (117874229): protein jagged-1 isoform X1 [K06052]
* 117888621: neurogenic locus notch homolog protein 2-like isoform X1 [K20995]
* CCND1 (117877043): G1/S-specific cyclin-D1 [K04503]
* PDE3B (117877235): cGMP-inhibited 3',5'-cyclic phosphodiesterase B [K13296; EC 3.1.4.17]
* PIK3C3 (117878889): phosphatidylinositol 3-kinase catalytic subunit type 3 isoform X1 [K00914; EC 2.7.1.137]
* PIK3R4 (117872449): phosphoinositide 3-kinase regulatory subunit 4 [K08333; EC 2.7.11.1]
* BECN1 (117869378): beclin-1 [K08334]
* MAP1LC3B (117886790): microtubule-associated proteins 1A/1B light chain 3B [K10435]
* MAP1LC3C (117875592): microtubule-associated proteins 1A/1B light chain 3C [K10435]
* 117888834: microtubule-associated proteins 1A/1B light chain 3C-like [K10435]
* 117879785: microtubule-associated proteins 1A/1B light chain 3C-like [K10435]
* MAP1LC3A (117885771): microtubule-associated proteins 1A/1B light chain 3A [K10435]
* PRKAA2 (117881783): 5'-AMP-activated protein kinase catalytic subunit alpha-2 [K07198; EC 2.7.11.31]
* PRKAA1 (117878857): 5'-AMP-activated protein kinase catalytic subunit alpha-1 isoform X1 [K07198; EC 2.7.11.31]
* PRKAB2 (117881393): 5'-AMP-activated protein kinase subunit beta-2 [K07199]
* PRKAB1 (117888115): 5'-AMP-activated protein kinase subunit beta-1 [K07199]
* PRKAG2 (117872016): 5'-AMP-activated protein kinase subunit gamma-2 isoform X1 [K07200]
* PLIN1 (117883916): perilipin-1 isoform X1 [K08768]
* PPARGC1A (117877662): peroxisome proliferator-activated receptor gamma coactivator 1-alpha isoform X1 [K07202]
* NRF1 (117874017): nuclear respiratory factor 1 isoform X1 [K11831]
* TFAM (117880444): transcription factor A, mitochondrial [K11830]
* KLF2 (117869004): Krueppel-like factor 2 [K17845]
* SPHK2 (117887240): sphingosine kinase 2 isoform X1 [K04718; EC 2.7.1.91]
* SPHK1 (117887706): sphingosine kinase 1 [K04718; EC 2.7.1.91]
* GNA13 (117887642): guanine nucleotide-binding protein subunit alpha-13 isoform X1 [K04639]
* 117869013: calcium/calmodulin-dependent protein kinase type IV-like [K05869; EC 2.7.11.17]
* CAMK4 (117879161): calcium/calmodulin-dependent protein kinase type IV [K05869; EC 2.7.11.17]
* HDAC5 (117869248): histone deacetylase 5 isoform X1 [K11406; EC 3.5.1.98]
* HDAC4 (117884672): histone deacetylase 4 isoform X1 [K11406; EC 3.5.1.98]
* MEF2A (117884447): myocyte-specific enhancer factor 2A isoform X1 [K09260]
* MEF2B (117868736): myocyte-specific enhancer factor 2B [K09261]
* MEF2C (117878793): myocyte-specific enhancer factor 2C isoform X1 [K04454]
* MEF2D (117869658): myocyte-specific enhancer factor 2D isoform X1 [K09262]
* TGFBR1 (117872704): TGF-beta receptor type-1 [K04674; EC 2.7.11.30]
* SMAD2 (117879187): mothers against decapentaplegic homolog 2 isoform X1 [K04500]
* SMAD3 (117883753): mothers against decapentaplegic homolog 3 [K23605]
* SMAD4 (117878789): mothers against decapentaplegic homolog 4 [K04501]
* ACTA2 (117880158): actin, aortic smooth muscle [K12313]
* 117868359: CCN family member 2-like [K06827]
* CCN2 (117874931): CCN family member 2 [K06827]
* AGTR1 (117882895): type-1 angiotensin II receptor [K04166]
* PLAT (117873053): tissue-type plasminogen activator [K01343; EC 3.4.21.68]

## Compounds on the reference map, across all species
Calcium cation; H+; Diacylglycerol; Fibrin; Nitric oxide; 3',5'-Cyclic AMP; D-myo-Inositol 1,4,5-trisphosphate; Sodium cation; Sphingosine 1-phosphate

## Related pathways
* MAPK signaling pathway; Calcium signaling pathway; Autophagy - animal; mTOR signaling pathway; Vascular smooth muscle contraction; Tight junction
